EMBL GEMs Ectothiorhodospira marina DSM 241: Folate biosynthesis
Organism: Ectothiorhodospira marina DSM 241
3 reactions and 2 genes.
The model file names no subsystems; reactions are grouped by the subsystem or pathway that their identifiers have in BiGG, VMH, KEGG or MetaCyc, so a group may be only a fragment of its pathway.

- Dihydroneopterin => Glycolaldehyde + 2 Amino 4 hydroxy 6 hydroxymethyl 7 8 dihydropteridine in the cytosol. Dihydroneopterin aldolase, no gene assigned.
- 4-Aminobenzoate + 2 Amino 4 hydroxy 6 hydroxymethyl 7 8 dihydropteridine => Dihydropteroate + H2O in the cytosol. Dihydropteroate synthase, encoded by WP_090250444.1.
- Chorismate + Ammonium => 4-amino-4-deoxychorismate + H2O in the cytosol. PABB (EC 2.6.1.85), encoded by WP_090253369.1.

Genes: WP_090250444.1, WP_090253369.1